Protein biosynthesis > organelle machinery > plastidial ribosome > large ribosomal subunit proteome > component psRPL14
Cucumis sativus L., MapMan bin assignment (PLAZA 5.0)

Identifier: 17.7.2.1.12
Parent bin: Protein biosynthesis > organelle machinery > plastidial ribosome > large ribosomal subunit proteome

Genes assigned to this bin (1):
- CsaV3_5G024070
